Pathway: Pentose and glucuronate interconversions - Flavobacterium endoglycinae
KEGG pathway fen00040
Organism: Flavobacterium endoglycinae (Prokaryotes > Bacteria > Bacteroidota > Flavobacterium)
Derived from the reference map by orthology, which does not show that the pathway is active here.
Class: Metabolism > Carbohydrate metabolism

[Galacturonate degradation, bacteria, galacturonate => pyruvate + glyceraldehyde-3P (module M00631, complete in this genome)]
Step 1: D-Galacturonate <=> D-Tagaturonate (R01983, EC 5.3.1.12). Catalysed by glucuronate isomerase: uxaC (J0383_20335).
Step 2: D-Tagaturonate => D-Altronate. D-Altronate + NAD+ <=> D-Tagaturonate + NADH + H+ (R02555, EC 1.1.1.58). Catalysed by tagaturonate reductase: J0383_20350.
Step 3: D-Altronate => 2-Dehydro-3-deoxy-D-gluconate. D-Altronate <=> 2-Dehydro-3-deoxy-D-gluconate + H2O (R01540, EC 4.2.1.7). Catalysed by altronate hydrolase: J0383_20355.
Step 4: 2-Dehydro-3-deoxy-D-gluconate <=> 2-Dehydro-3-deoxy-6-phospho-D-gluconate. ATP + 2-Dehydro-3-deoxy-D-gluconate <=> ADP + 2-Dehydro-3-deoxy-6-phospho-D-gluconate (R01541, EC 2.7.1.45). Catalysed by 2-dehydro-3-deoxygluconokinase: J0383_12805, J0383_20340.
Step 5: 2-Dehydro-3-deoxy-6-phospho-D-gluconate <=> Pyruvate + D-Glyceraldehyde 3-phosphate. 2-Dehydro-3-deoxy-6-phospho-D-gluconate <=> D-Glyceraldehyde 3-phosphate + Pyruvate (R05605, EC 4.1.2.14). Catalysed by 2-dehydro-3-deoxyphosphogluconate aldolase / (4S)-4-hydroxy-2-oxoglutarate aldolase: J0383_12800, J0383_20345.

[Further reactions]
* UDP-glucose <=> UDP-glucuronate. UDP-glucose + H2O + 2 NAD+ <=> UDP-glucuronate + 2 NADH + 2 H+ (R00286, EC 1.1.1.22). Catalysed by UDPglucose 6-dehydrogenase: J0383_14200.
* beta-D-Glucuronoside => D-Glucuronate. H2O + beta-D-Glucuronoside <=> D-Glucuronate + Alcohol (R01478, EC 3.2.1.31). Catalysed by beta-glucuronidase: J0383_05115, J0383_20650.
* D-Xylulose <=> D-Xylulose 5-phosphate. ATP + D-Xylulose <=> ADP + D-Xylulose 5-phosphate (R01639, EC 2.7.1.17). Catalysed by xylulokinase: J0383_05525.
* Pectin => Pectate. Pectin + n H2O <=> n Methanol + Pectate (R02362, EC 3.1.1.11). Catalysed by pectinesterase: pelA (J0383_20405), J0383_21005.
* D-Glucuronate <=> D-Fructuronate (R01482, EC 5.3.1.12). Catalysed by glucuronate isomerase: uxaC.
* D-Mannonate <=> 2-Dehydro-3-deoxy-D-gluconate. D-Mannonate <=> 2-Dehydro-3-deoxy-D-gluconate + H2O (R05606, EC 4.2.1.8). Catalysed by mannonate dehydratase: uxuA (J0383_05550), uxuA (J0383_20685).
* L-Xylulose <=> L-Lyxose (R01906, EC 5.3.1.-). Catalysed by L-rhamnose isomerase / sugar isomerase: J0383_20515.
* D-Xylose <=> D-Xylulose (R01432, EC 5.3.1.5). Catalysed by xylose isomerase: xylA (J0383_05520).
* Pectate => 4-(4-Deoxy-alpha-D-gluc-4-enuronosyl)-D-galacturonate. Pectate <=> 4-(4-Deoxy-alpha-D-gluc-4-enuronosyl)-D-galacturonate + Pectate (R02361, EC 4.2.2.2). Catalysed by pectate lyase: J0383_02560.
* 5-Dehydro-4-deoxy-D-glucuronate <=> (4S)-4,6-Dihydroxy-2,5-dioxohexanoate (R04383, EC 5.3.1.17). Catalysed by 4-deoxy-L-threo-5-hexosulose-uronate ketol-isomerase: kduI (J0383_20325).
* 4-Deoxy-L-threo-hex-4-enopyranuronate <=> 5-Dehydro-4-deoxy-D-glucuronate (R13196, EC 4.2.99.25). Catalysed by unsaturated pyranuronate lyase: J0383_04290.
* D-Ribulose 5-phosphate <=> D-Xylulose 5-phosphate (R01529, EC 5.1.3.1). Catalysed by ribulose-phosphate 3-epimerase: J0383_08745.
* D-Ribulose <=> D-Ribulose 5-phosphate. ATP + D-Ribulose <=> ADP + D-Ribulose 5-phosphate (R01526, EC 2.7.1.16). Catalysed by L-ribulokinase: J0383_10565.
* L-Arabinose <=> L-Ribulose (R01761, EC 5.3.1.4). Catalysed by L-arabinose isomerase: araA (J0383_10555).
* L-Ribulose <=> L-Ribulose 5-phosphate. ATP + L-Ribulose <=> ADP + L-Ribulose 5-phosphate (R02439, EC 2.7.1.16). Catalysed by L-ribulokinase: J0383_10565.
* L-Ribulose 5-phosphate <=> D-Xylulose 5-phosphate (R05850, EC 5.1.3.4). Catalysed by L-ribulose-5-phosphate 4-epimerase: J0383_10560.

[Modules complete in this genome]
* Galacturonate degradation, bacteria, galacturonate => pyruvate + glyceraldehyde-3P (M00631)
